Pathway: Non-alcoholic fatty liver disease - Macaca nemestrina (pig-tailed macaque)
KEGG pathway mni04932
Organism: Macaca nemestrina (pig-tailed macaque) (Eukaryotes > Animals > Mammals > Primates)
Genes are placed on KEGG's reference pathway by orthology. The organism may not use every step.
Class: Human Diseases > Endocrine and metabolic disease

## Interactions and regulation (reference wiring, genes placed by orthology)
- Key: -> activation, -| inhibition, => induced expression, =| repressed expression, --- binding, -+- dissociation, ..> indirect effect, -/- lost interaction, ... state change.
- TNF -> TNFRSF1A
- TNFRSF1A -> NFKB1/RELA (indirect effect)
- NFKB1/RELA => IL6
- IL6 -> IL6R
- IL6R => SOCS3 (indirect effect)
- SOCS3 -| IRS1/IRS2
- IRS1/IRS2 -> PIK3CB group (PIK3CB, PIK3CD, PIK3CA, PIK3R1, PIK3R2, PIK3R3)
- PIK3CB group -> AKT3/AKT1/AKT2 (indirect effect)
- AKT3/AKT1/AKT2 -| GSK3A/GSK3B (phosphorylation)
- INS -> INSR
- INSR -> IRS1/IRS2
- LEP -> LEPR
- LEPR -> PRKAA1 group (PRKAA1, PRKAA2, PRKAB2, PRKAB1, PRKAG2, PRKAG3, PRKAG1) (indirect effect)
- D-Glucose -> MLX/MLXIP/MLXIPL
- MLX/MLXIP/MLXIPL => PKLR
- NR1H3 --- RXRA
- the complex of NR1H3 + RXRA => SREBF1
- ADIPOQ -> ADIPOR2/ADIPOR1
- ADIPOQ -> PPARA (indirect effect)
- ADIPOR2/ADIPOR1 -> PRKAA1 group (indirect effect)
- PPARA --- RXRA
- Fatty acid -> PPARA; CDC42; RAC1; TNF; ERN1; EIF2AK3 (indirect effect)
- Fatty acid -> FASLG
- TNF -> MAPK10/MAPK9/MAPK8 (indirect effect)
- MAPK10/MAPK9/MAPK8 -> ITCH (phosphorylation)
- ITCH -> CASP8 (indirect effect)
- CASP8 -> BID
- BID -> CYCS group (CYCS, 105477037 [CYC], 105477715 [CYC], 105485043 [CYC], 105486922 [CYC], 105487609 [CYC], 105491771 [CYC], 105495023 [CYC], 105495842 [CYC], 105497820 [CYC], 112428088 [CYC]) (indirect effect)
- CYCS group -> CASP3/105492342 [CASP3]; CASP7 (indirect effect)
- RAC1 -> MAP3K11
- MAP3K11 -> MAPK10/MAPK9/MAPK8 (indirect effect)
- MAPK10/MAPK9/MAPK8 -> FOS/JUN
- CDC42 -> MAP3K11
- EIF2AK3 phosphorylates EIF2S1
- EIF2S1 -> ATF4
- ATF4 -> DDIT3
- DDIT3 -> BCL2L11
- BCL2L11 -> BAX
- ERN1 -> TRAF2; XBP1
- XBP1 => CEBPA
- TRAF2 -> MAP3K5; IKBKB
- MAP3K5 -> MAPK10/MAPK9/MAPK8
- IKBKB -> NFKB1/RELA
- NFKB1/RELA => IL1A/IL1B; TNF
- FASLG -> STAMBPL1
- STAMBPL1 -> CASP8 (indirect effect)

## Genes
- SDHA (105468985): LOW QUALITY PROTEIN: succinate dehydrogenase [ubiquinone] flavoprotein subunit, mitochondrial-like [K00234; EC 1.3.5.1]
- SDHB (105483145): succinate dehydrogenase [ubiquinone] iron-sulfur subunit, mitochondrial [K00235; EC 1.3.5.1]
- 105480281: succinate dehydrogenase (ubiquinone) cytochrome b560 subunit [K00236]
- 105493055: succinate dehydrogenase (ubiquinone) cytochrome b560 subunit [K00236]
- SDHC (105498215): succinate dehydrogenase cytochrome b560 subunit, mitochondrial isoform X1 [K00236]
- SDHD (105493610): succinate dehydrogenase [ubiquinone] cytochrome b small subunit, mitochondrial isoform X1 [K00237]
- UQCRFS1 (105487652): cytochrome b-c1 complex subunit Rieske, mitochondrial isoform X1 [K00411; EC 7.1.1.8]
- 105493947: cytochrome b-c1 complex subunit Rieske, mitochondrial-like [K00411; EC 7.1.1.8]
- CYC1 (105488482): ubiquinol-cytochrome c reductase cytochrome c1 subunit [K00413]
- UQCRC1 (105480413): cytochrome b-c1 complex subunit 1, mitochondrial [K00414]
- UQCRC2 (105484999): cytochrome b-c1 complex subunit 2, mitochondrial [K00415]
- 105487134: ubiquinol-cytochrome c reductase subunit 6 [K00416]
- UQCRH (105494962): ubiquinol-cytochrome c reductase subunit 6 [K00416]
- UQCRB (105476105): ubiquinol-cytochrome c reductase subunit 7 [K00417]
- UQCRQ (105467163): ubiquinol-cytochrome c reductase subunit 8 [K00418]
- UQCR10 (105487255): ubiquinol-cytochrome c reductase subunit 9 [K00419]
- 105486029: ubiquinol-cytochrome c reductase subunit 10 [K00420]
- PIK3CB (105469947): phosphatidylinositol 4,5-bisphosphate 3-kinase catalytic subunit beta isoform isoform X1 [K00922; EC 2.7.1.153]
- PIK3CD (105478978): phosphatidylinositol 4,5-bisphosphate 3-kinase catalytic subunit delta isoform isoform X1 [K00922; EC 2.7.1.153]
- PIK3CA (105489973): phosphatidylinositol 4,5-bisphosphate 3-kinase catalytic subunit alpha isoform [K00922; EC 2.7.1.153]
- BAX (105478665): apoptosis regulator BAX isoform X1 [K02159]
- CASP3 (105466747): LOW QUALITY PROTEIN: caspase-3 [K02187; EC 3.4.22.56]
- 105492342: caspase-3-like isoform X1 [K02187; EC 3.4.22.56]
- 105476209: cytochrome c oxidase subunit 4 [K02263]
- COX4I2 (105496160): cytochrome c oxidase subunit 4 [K02263]
- COX4I1 (105496797): cytochrome c oxidase subunit 4 [K02263]
- 105473724: cytochrome c oxidase subunit 5a [K02264]
- COX5A (105490971): cytochrome c oxidase subunit 5a [K02264]
- 105472894: cytochrome c oxidase subunit 5b [K02265]
- COX5B (105490054): cytochrome c oxidase subunit 5b [K02265]
- COX6A2 (105482967): cytochrome c oxidase subunit 6a [K02266]
- COX6A1 (105494743): cytochrome c oxidase subunit 6a [K02266]
- 105473956: cytochrome c oxidase subunit 6b [K02267]
- COX6B2 (105488177): cytochrome c oxidase subunit 6b [K02267]
- COX6C (105476076): cytochrome c oxidase subunit 6c [K02268]
- 112427459: cytochrome c oxidase subunit 6c [K02268]
- COX7A2L (105464914): cytochrome c oxidase subunit 7a [K02270]
- COX7A2 (105479441): cytochrome c oxidase subunit 7a [K02270]
- COX7A1 (105495477): cytochrome c oxidase subunit 7a [K02270]
- COX7B (105464285): cytochrome c oxidase subunit 7b [K02271]
- 105471304: cytochrome c oxidase subunit 7b [K02271]
- COX7B2 (105487680): cytochrome c oxidase subunit 7b [K02271]
- COX7C (105475022): cytochrome c oxidase subunit 7c [K02272]
- 105478123: cytochrome c oxidase subunit 7c [K02272]
- 105488184: cytochrome c oxidase subunit 7c [K02272]
- 112423181: cytochrome c oxidase subunit 7c [K02272]
- 112423470: cytochrome c oxidase subunit 7c [K02272]
- 112423489: cytochrome c oxidase subunit 7c [K02272]
- 112426783: cytochrome c oxidase subunit 7c [K02272]
- 112426926: cytochrome c oxidase subunit 7c [K02272]
- 112427042: cytochrome c oxidase subunit 7c [K02272]
- COX8C (105467520): cytochrome c oxidase subunit 8 [K02273]
- COX8A (105469497): cytochrome c oxidase subunit 8 [K02273]
- NFKB1 (105486337): nuclear factor NF-kappa-B p105 subunit isoform X3 [K02580]
- PIK3R1 (105475205): phosphatidylinositol 3-kinase regulatory subunit alpha isoform X1 [K02649]
- PIK3R2 (105488082): LOW QUALITY PROTEIN: phosphatidylinositol 3-kinase regulatory subunit beta [K02649]
- PIK3R3 (105494953): LOW QUALITY PROTEIN: phosphatidylinositol 3-kinase regulatory subunit gamma [K02649]
- GSK3B (105470323): glycogen synthase kinase-3 beta isoform X1 [K03083; EC 2.7.11.26]
- TNF (105497642): tumor necrosis factor isoform X2 [K03156]
- TNFRSF1A (105484176): tumor necrosis factor receptor superfamily member 1A [K03158]
- TRAF2 (105471953): TNF receptor-associated factor 2 isoform X1 [K03173; EC 2.3.2.27]
- EIF2S1 (105472858): eukaryotic translation initiation factor 2 subunit 1 [K03237]
- NDUFS1 (105468281): NADH-ubiquinone oxidoreductase 75 kDa subunit, mitochondrial [K03934; EC 7.1.1.2]
- NDUFS2 (105498205): NADH dehydrogenase [ubiquinone] iron-sulfur protein 2, mitochondrial [K03935; EC 7.1.1.2]
- NDUFS3 (105471693): NADH dehydrogenase [ubiquinone] iron-sulfur protein 3, mitochondrial [K03936; EC 7.1.1.2]
- NDUFS4 (105499367): NADH dehydrogenase [ubiquinone] iron-sulfur protein 4, mitochondrial [K03937]
- NDUFS5 (105494775): NADH dehydrogenase [ubiquinone] iron-sulfur protein 5 [K03938]
- 105494941: NADH dehydrogenase (ubiquinone) Fe-S protein 5 [K03938]
- NDUFS6 (105463264): NADH dehydrogenase [ubiquinone] iron-sulfur protein 6, mitochondrial [K03939]
- NDUFS7 (105486180): NADH dehydrogenase [ubiquinone] iron-sulfur protein 7, mitochondrial isoform X1 [K03940; EC 7.1.1.2]
- NDUFS8 (105469699): NADH dehydrogenase [ubiquinone] iron-sulfur protein 8, mitochondrial isoform X1 [K03941; EC 7.1.1.2]
- NDUFV1 (105469694): NADH dehydrogenase [ubiquinone] flavoprotein 1, mitochondrial [K03942; EC 7.1.1.2]
- NDUFV2 (105478880): NADH dehydrogenase [ubiquinone] flavoprotein 2, mitochondrial isoform X3 [K03943; EC 7.1.1.2]
- NDUFV3 (105472574): NADH dehydrogenase [ubiquinone] flavoprotein 3, mitochondrial isoform X1 [K03944]
- NDUFA1 (105468400): NADH dehydrogenase [ubiquinone] 1 alpha subcomplex subunit 1 [K03945]
- NDUFA2 (105467025): LOW QUALITY PROTEIN: NADH dehydrogenase [ubiquinone] 1 alpha subcomplex subunit 2 [K03946]
- NDUFA3 (105497018): NADH dehydrogenase [ubiquinone] 1 alpha subcomplex subunit 3 isoform X3 [K03947]
- COXFA4L2 (105474110): NADH dehydrogenase [ubiquinone] 1 alpha subcomplex subunit 4-like 2 [K03948]
- COXFA4 (105475593): cytochrome c oxidase subunit NDUFA4 [K03948]
- 112426545: NADH dehydrogenase (ubiquinone) 1 alpha subcomplex subunit 4 [K03948]
- 112427778: NADH dehydrogenase (ubiquinone) 1 alpha subcomplex subunit 4 [K03948]
- NDUFA5 (105475029): NADH dehydrogenase [ubiquinone] 1 alpha subcomplex subunit 5 [K03949]
- 105477409: NADH dehydrogenase (ubiquinone) 1 alpha subcomplex subunit 5 [K03949]
- NDUFA6 (105464351): NADH dehydrogenase [ubiquinone] 1 alpha subcomplex subunit 6 [K03950]
- NDUFA7 (105483089): NADH dehydrogenase [ubiquinone] 1 alpha subcomplex subunit 7 [K03951]
- NDUFA8 (105487165): NADH dehydrogenase [ubiquinone] 1 alpha subcomplex subunit 8 [K03952]
- NDUFA9 (105484157): NADH dehydrogenase [ubiquinone] 1 alpha subcomplex subunit 9, mitochondrial isoform X1 [K03953]
- NDUFA10 (105473801): NADH dehydrogenase [ubiquinone] 1 alpha subcomplex subunit 10, mitochondrial isoform X1 [K03954]
- NDUFAB1 (105485022): acyl carrier protein, mitochondrial [K03955]
- 105489133: NADH dehydrogenase (ubiquinone) 1 alpha/beta subcomplex 1, acyl-carrier protein [K03955]
- 105478989: NADH dehydrogenase (ubiquinone) 1 alpha subcomplex subunit 11 [K03956]
- NDUFA11 (105484859): NADH dehydrogenase [ubiquinone] 1 alpha subcomplex subunit 11 [K03956]
- NDUFB1 (105467540): LOW QUALITY PROTEIN: NADH dehydrogenase [ubiquinone] 1 beta subcomplex subunit 1 [K03957]
- NDUFB2 (105471277): NADH dehydrogenase [ubiquinone] 1 beta subcomplex subunit 2, mitochondrial isoform X1 [K03958]
- NDUFB3 (105468110): NADH dehydrogenase [ubiquinone] 1 beta subcomplex subunit 3 [K03959]
- 112426670: NADH dehydrogenase (ubiquinone) 1 beta subcomplex subunit 3 [K03959]
- NDUFB4 (105470317): NADH dehydrogenase [ubiquinone] 1 beta subcomplex subunit 4 [K03960]
- NDUFB5 (105489967): NADH dehydrogenase [ubiquinone] 1 beta subcomplex subunit 5, mitochondrial isoform X1 [K03961]
- NDUFB6 (105485641): NADH dehydrogenase [ubiquinone] 1 beta subcomplex subunit 6 [K03962]
- NDUFB7 (105497061): NADH dehydrogenase [ubiquinone] 1 beta subcomplex subunit 7 [K03963]
- NDUFB8 (105478395): NADH dehydrogenase [ubiquinone] 1 beta subcomplex subunit 8, mitochondrial [K03964]
- NDUFB9 (105468474): NADH dehydrogenase [ubiquinone] 1 beta subcomplex subunit 9 [K03965]
- 105471449: NADH dehydrogenase (ubiquinone) 1 beta subcomplex subunit 9 [K03965]
- NDUFB10 (105485828): NADH dehydrogenase [ubiquinone] 1 beta subcomplex subunit 10 [K03966]
- NDUFC1 (105493267): NADH dehydrogenase [ubiquinone] 1 subunit C1, mitochondrial [K03967]
- NDUFC2 (105468808): NADH dehydrogenase [ubiquinone] 1 subunit C2 [K03968]
- ATF4 (105464416): cyclic AMP-dependent transcription factor ATF-4 [K04374]
- FOS (105495778): proto-oncogene c-Fos [K04379]
- IL1A (105471785): interleukin-1 alpha [K04383]
- FASLG (105484428): tumor necrosis factor ligand superfamily member 6 [K04389]
- STAMBPL1 (105480710): tumor necrosis factor receptor superfamily member 6 precursor [K04390]
- RAC1 (105497946): ras-related C3 botulinum toxin substrate 1 isoform X1 [K04392]
- CDC42 (105494398): cell division control protein 42 homolog isoform X1 [K04393]
- CASP7 (105466939): LOW QUALITY PROTEIN: caspase-7 [K04397; EC 3.4.22.60]
- CASP8 (105468105): caspase-8 isoform X1 [K04398; EC 3.4.22.61]
- MAP3K11 (105469582): mitogen-activated protein kinase kinase kinase 11 [K04419; EC 2.7.11.25]
- MAP3K5 (105465677): mitogen-activated protein kinase kinase kinase 5 isoform X1 [K04426; EC 2.7.11.25]
- MAPK10 (105479668): mitogen-activated protein kinase 10 isoform X1 [K04440; EC 2.7.11.24]
- MAPK9 (105484084): mitogen-activated protein kinase 9 [K04440; EC 2.7.11.24]
- MAPK8 (105486663): mitogen-activated protein kinase 8 isoform X1 [K04440; EC 2.7.11.24]
- MAPK14 (105474512): mitogen-activated protein kinase 14 isoform X1 [K04441; EC 2.7.11.24]
- MAPK13 (105474514): mitogen-activated protein kinase 13 isoform X1 [K04441; EC 2.7.11.24]
- MAPK11 (105489757): mitogen-activated protein kinase 11 [K04441; EC 2.7.11.24]
- MAPK12 (105489758): mitogen-activated protein kinase 12 isoform X1 [K04441; EC 2.7.11.24]
- JUN (105495146): transcription factor AP-1 [K04448]
- DDIT3 (105474105): DNA damage-inducible transcript 3 [K04452]
- AKT3 (105474669): RAC-gamma serine/threonine-protein kinase isoform X1 [K04456; EC 2.7.11.1]
- AKT1 (105489842): RAC-alpha serine/threonine-protein kinase [K04456; EC 2.7.11.1]
- AKT2 (105495343): RAC-beta serine/threonine-protein kinase isoform X1 [K04456; EC 2.7.11.1]
- IL1B (105471787): interleukin-1 beta [K04519]
- INS (105469786): insulin isoform X1 [K04526]
- INSR (105487005): LOW QUALITY PROTEIN: insulin receptor [K04527; EC 2.7.10.1]
- SOCS3 (105469243): suppressor of cytokine signaling 3 [K04696]
- BID (105480751): BH3-interacting domain death agonist [K04726]
- RELA (105469585): transcription factor p65 isoform X1 [K04735]
- IL6R (105497972): LOW QUALITY PROTEIN: interleukin-6 receptor subunit alpha [K05055]
- LEPR (105498455): leptin receptor [K05062]
- IL6 (105475680): interleukin-6 isoform X1 [K05405]
- LEP (105474689): leptin [K05424]
- ITCH (105496239): E3 ubiquitin-protein ligase Itchy homolog isoform X1 [K05632; EC 2.3.2.26]
- IRS2 (105485304): insulin receptor substrate 2 [K07187]
- SREBF1 (105491064): sterol regulatory element-binding transcription factor 1 [K07197]
- PRKAA1 (105487437): 5'-AMP-activated protein kinase catalytic subunit alpha-1 isoform X1 [K07198; EC 2.7.11.31]
- PRKAA2 (105495129): 5'-AMP-activated protein kinase catalytic subunit alpha-2 [K07198; EC 2.7.11.31]
- PRKAB2 (105479021): 5'-AMP-activated protein kinase subunit beta-2 [K07199]
- PRKAB1 (105494900): 5'-AMP-activated protein kinase subunit beta-1 isoform X1 [K07199]
- PRKAG2 (105474924): 5'-AMP-activated protein kinase subunit gamma-2 isoform X1 [K07200]
- PRKAG3 (105481231): 5'-AMP-activated protein kinase subunit gamma-3 isoform X1 [K07200]
- PRKAG1 (105492889): 5'-AMP-activated protein kinase subunit gamma-1 isoform X1 [K07200]
- IKBKB (105476527): inhibitor of nuclear factor kappa-B kinase subunit beta isoform X1 [K07209; EC 2.7.11.10]
- PPARA (105489798): peroxisome proliferator-activated receptor alpha [K07294]
- ADIPOQ (105470896): adiponectin isoform X1 [K07296]
- ADIPOR2 (105484107): adiponectin receptor [K07297]
- ADIPOR1 (105484958): adiponectin receptor [K07297]
- CYP2E1 (105471354): cytochrome P450 2E1 [K07415; EC 1.14.14.-]
- RXRA (105471885): retinoic acid receptor RXR-alpha isoform X1 [K08524]
- PPARG (105477726): peroxisome proliferator-activated receptor gamma [K08530]
- NR1H3 (105471680): oxysterols receptor LXR-alpha isoform X1 [K08536]
- CYCS (105475711): cytochrome c [K08738]
- 105477037: cytochrome c [K08738]
- 105477715: cytochrome c [K08738]
- 105485043: cytochrome c [K08738]
- 105486922: cytochrome c [K08738]
- 105487609: cytochrome c [K08738]
- 105491771: cytochrome c [K08738]
- 105495023: cytochrome c [K08738]
- 105495842: cytochrome c [K08738]
- 105497820: cytochrome c [K08738]
- 112428088: cytochrome c [K08738]
- GSK3A (105495267): glycogen synthase kinase-3 alpha [K08822; EC 2.7.11.26]
- ERN1 (105468993): serine/threonine-protein kinase/endoribonuclease IRE1 isoform X1 [K08852; EC 2.7.11.1, 3.1.26.-]
- EIF2AK3 (105496025): eukaryotic translation initiation factor 2-alpha kinase 3 [K08860; EC 2.7.11.1]
- XBP1 (105487280): X box-binding protein 1 [K09027]
- CEBPA (105495586): CCAAT/enhancer binding protein (C/EBP), alpha [K09055]
- MLX (105472115): MAX-like protein X [K09113]
- MLXIP (105494434): MAX-like protein X [K09113]
- MLXIPL (105496749): MAX-like protein X [K09113]
- CXCL8 (105477300): interleukin-8 precursor [K10030]
- NDUFB11 (105463793): NADH dehydrogenase [ubiquinone] 1 beta subcomplex subunit 11, mitochondrial [K11351]
- 105483680: NADH dehydrogenase (ubiquinone) 1 beta subcomplex subunit 11 [K11351]
- NDUFA12 (105483684): NADH dehydrogenase [ubiquinone] 1 alpha subcomplex subunit 12 [K11352]
- NDUFA13 (105497621): NADH dehydrogenase [ubiquinone] 1 alpha subcomplex subunit 13 [K11353]
- PKLR (105498012): pyruvate kinase PKLR isoform X1 [K12406; EC 2.7.1.40]
- TGFB1 (105495300): transforming growth factor beta-1 [K13375]
- IRS1 (105473988): insulin receptor substrate 1 [K16172]
- BCL2L11 (105471817): bcl-2-like protein 11 isoform X1 [K16341]
